Pathway: Vitamin digestion and absorption - Platalea leucorodia (Eurasian spoonbill)
KEGG pathway plec04977
Organism: Platalea leucorodia (Eurasian spoonbill) (Eukaryotes > Animals > Birds > Pelecaniformes)
Genes are placed on KEGG's reference pathway by orthology. The organism may not use every step.
Only part of this genome's gene assignments is listed here.
Class: Organismal Systems > Digestive system

Vitamins are a diverse and chemically unrelated group of organic substances that share a common feature of being essential for normal health and well-being. They catalyze numerous biochemical reactions. Because humans and other mammals cannot synthesize these compounds (except for some synthesis of niacin), they must obtain them from exogenous sources via intestinal absorption. Vitamins are classified based on their solubility in water or fat. Most of the water-soluble vitamins are transported across the small intestinal membrane by carrier-mediated mechanisms, but vitamin B12, cobalamin, is transported by a receptor-mediated mechanism. Intestinal absorption of fat-soluble vitamins requires all of the processes needed for fat absorption. After digestion, these vitamins and the products of pancreatic hydrolysis of triglycerides (TG) are emulsified by bile salts to form mixed micelles which are taken up by intestinal enterocytes and incorporated into chylomicrons (CM). CM are then secreted into the lymphatic system, and finally moves into the plasma.

Interactions and regulation (reference wiring, genes placed by orthology):
- Cyanocobalamin/Methylcobalamin/Cobamide coenzyme binds CUBN.

Genes:
- BTD (309597454): biotinidase [K01435; EC 3.5.1.12]
- ABCC1 (309591243): ATP-binding cassette, subfamily C (CFTR/MRP), member 1 [K05665; EC 7.6.2.3]
- ABCD4 (309593336): ATP-binding cassette, subfamily D (ALD), member 4 [K05678; EC 7.6.2.8]
- APOA4 (309599286): apolipoprotein A-IV [K08760]
- SCARB1 (309596636): scavenger receptor class B, member 1 [K13885]
- SLC5A6 (309587624): solute carrier family 5 (sodium-dependent multivitamin transporter), member 6 [K14386]
- APOB (309587420): apolipoprotein B [K14462]
- LOC309602429 (309602429): glutamate carboxypeptidase II (folate hydrolase 1) [K14592; EC 3.4.17.21]
- CUBN (309598751): cubilin [K14616]
- SLC52A3 (309596855): riboflavin transporter 2 [K14620]
- PLB1 (309588290): phospholipase B1, membrane-associated [K14621; EC 3.1.1.4, 3.1.1.5]
